Organism: Microbacterium oryzae. Proteins placed by automatic annotation (unreviewed entries).

Member: glycerol-3-phosphate dehydrogenase [NAD(P)(+)] (EC 1.1.1.94); glycerol-3-phosphate dehydrogenase (NAD(+)) (EC 1.1.1.8). Genes: gpsA (D7D94_04430, A0A6I6DSE7)
  sn-glycerol 3-phosphate + NAD(+) = dihydroxyacetone phosphate + NADH + H(+) [RHEA:11092]
  sn-glycerol 3-phosphate + NADP(+) = dihydroxyacetone phosphate + NADPH + H(+) [RHEA:11096]

Pathway: glycerophospholipid metabolism (membrane lipid metabolism) in Microbacterium oryzae.
